Organism: Citrus clementina
Source: MapMan bin assignment (PLAZA 5.0)

Genes assigned to this bin (1):
- LOC18036051 (receptor-like protein kinase)

MapMan bin: External stimuli response > damage > Pep-elicitor peptide receptor kinase (PEPR)
Identifier: 26.8.2
Parent bin: External stimuli response > damage
